Organism: Macaca mulatta

Receptors in cell-cell communication lists:
LINGO1: listed by ConnectomeDB2025; inferred from the human pair; PMID 14966521
PTPRD: listed by ConnectomeDB2025; inferred from the human pair; PMID 36178190
PTPRF: listed by ConnectomeDB2025; inferred from the human pair; PMID 36178190
PTPRS: listed by ConnectomeDB2025; inferred from the human pair; PMID 36178190
PTPRU: listed by ConnectomeDB2025; inferred from the human pair; PMID 36178190
RTN4R: listed by ConnectomeDB2025; inferred from the human pair; PMID 12068310, 12839991
RTN4RL1: listed by ConnectomeDB2025; inferred from the human pair; PMID 12068310

Ligand: OMG